Organism: Marivivens LCG002, genome GCF_030264275.1 (Alphaproteobacteria); 12 of 12 orthologous groups of one pathway present.

- ModA, ABC-type molybdate transport system, periplasmic component (COG0725): QQG91_RS09605 (WP_285770009.1, 257 aa)
- ModB, ABC-type molybdate transport system, permease component (COG4149): QQG91_RS09610 (WP_285770010.1, 223 aa)
- ModC, ABC-type molybdate transport system, ATPase component (COG4148): QQG91_RS09615 (WP_285770011.1, 354 aa)
- MoaA, GTP 3',8-cyclase MoaA (COG2896; EC 4.1.99.22): QQG91_RS04375 (WP_285771761.1, 334 aa)
  GTP + AH2 + S-adenosyl-L-methionine = (8S)-3',8-cyclo-7,8-dihydroguanosine 5'-triphosphate + 5'-deoxyadenosine + L-methionine + A + H(+)
- MoaC, Molybdenum cofactor biosynthesis enzyme MoaC (COG0315; EC 4.6.1.17): QQG91_RS05590 (WP_285771984.1, 158 aa)
  (8S)-3',8-cyclo-7,8-dihydroguanosine 5'-triphosphate = cyclic pyranopterin phosphate + diphosphate
- MoaE, Molybdopterin synthase catalytic subunit MoaE (COG0314; EC 2.8.1.12): QQG91_RS13015 (WP_285770655.1, 146 aa)
  2 [molybdopterin-synthase sulfur-carrier protein]-C-terminal-Gly-aminoethanethioate + cyclic pyranopterin phosphate + H2O = molybdopterin + 2 [molybdopterin-synthase sulfur-carrier protein]-C-terminal Gly-Gly + 2 H(+)
- MoaD, Molybdopterin synthase sulfur carrier subunit MoaD (COG1977; EC 2.8.1.12): QQG91_RS13020 (WP_285770656.1, 82 aa)
  2 [molybdopterin-synthase sulfur-carrier protein]-C-terminal-Gly-aminoethanethioate + cyclic pyranopterin phosphate + H2O = molybdopterin + 2 [molybdopterin-synthase sulfur-carrier protein]-C-terminal Gly-Gly + 2 H(+)
- MobA, Molybdopterin-guanine dinucleotide biosynthesis protein A (COG0746; EC 2.7.7.77): QQG91_RS02620 (WP_285771429.1, 208 aa)
  Mo-molybdopterin + GTP + H(+) = Mo-molybdopterin guanine dinucleotide + diphosphate
- MobB, Molybdopterin-guanine dinucleotide biosynthesis adapter protein (COG1763): QQG91_RS02625 (WP_285771430.1, 163 aa)
- ThiF, Molybdopterin biosynthesis adenylyltransferase (COG0476; EC 2.7.7.80): QQG91_RS04350 (WP_285771757.1, 346 aa)
  [molybdopterin-synthase sulfur-carrier protein]-C-terminal Gly-Gly + ATP + H(+) = [molybdopterin-synthase sulfur-carrier protein]-C-terminal Gly-Gly-AMP + diphosphate
- MoeA, Molybdopterin Mo-transferase (COG0303; EC 2.10.1.1): QQG91_RS02630 (WP_285772301.1, 407 aa), QQG91_RS04700 (WP_285771821.1, 326 aa), QQG91_RS05585 (WP_285771983.1, 390 aa)
  adenylyl-molybdopterin + molybdate = Mo-molybdopterin + AMP + H(+)
- MoaB, Molybdopterin adenylyltransferase MoaB/MogA (COG0521; EC 2.7.7.75): QQG91_RS12850 (WP_285770624.1, 180 aa)
  molybdopterin + ATP + H(+) = adenylyl-molybdopterin + diphosphate

Pathway or system: Molybdopterin biosynthesis.
